Glycerol degradation via glycerol kinase pathway in Azospirillum cavernae

Class: Polyol metabolism. Proteins placed by automatic annotation (unreviewed entries).

Sub-pathway: sn-glycerol 3-phosphate from glycerol
Step 1 of 1: glycerol kinase (EC 2.7.1.30). Genes: glpK (D3877_20675, A0A418VRX6)
  glycerol + ATP = sn-glycerol 3-phosphate + ADP + H(+) [RHEA:21644]
